L-proline degradation into L-glutamate in Kytococcus aerolatus

Class: Amino-acid degradation. Proteins placed by automatic annotation (unreviewed entries).

Sub-pathway: L-glutamate from L-proline
Step 1 of 2: proline dehydrogenase (EC 1.5.5.2). Genes: SAMN05445756_1013 (A0A212TD00)
  L-proline + a quinone = (S)-1-pyrroline-5-carboxylate + a quinol + H(+) [RHEA:23784]
Step 2 of 2: L-glutamate gamma-semialdehyde dehydrogenase (EC 1.2.1.88). Genes: SAMN05445756_1519 (A0A212TZW8)
  L-glutamate 5-semialdehyde + NAD(+) + H2O = L-glutamate + NADH + 2 H(+) [RHEA:30235]
